TRNA-queuosine biosynthesis in Mucilaginibacter celer

Class: tRNA modification. Proteins placed by automatic annotation (unreviewed entries).

Member: tRNA-guanosine(34) preQ1 transglycosylase (EC 2.4.2.29). Genes: tgt (HYN43_005045, A0A494VNS2)
  7-aminomethyl-7-carbaguanine + guanosine(34) in tRNA = 7-aminomethyl-7-carbaguanosine(34) in tRNA + guanine [RHEA:24104]
Member: S-adenosylmethionine:tRNA ribosyltransferase-isomerase (EC 2.4.99.17). Genes: queA (HYN43_005285, A0A494VTP9)
  7-aminomethyl-7-carbaguanosine(34) in tRNA + S-adenosyl-L-methionine = epoxyqueuosine(34) in tRNA + adenine + L-methionine + 2 H(+) [RHEA:32155]
Member: epoxyqueuosine reductase (EC 1.17.99.6). Genes: queG (HYN43_013505, A0A494VLU3)
  epoxyqueuosine(34) in tRNA + AH2 = queuosine(34) in tRNA + A + H2O [RHEA:32159]
